# Lipid metabolism > lipid droplet-associated activities > peroxygenase (CALEOSIN/CLO/PXG)

Organism: Digitaria exilis
Source: MapMan bin assignment (PLAZA 5.0)

Genes assigned to this bin (22):
- Dexi9A01G0042660
- Dexi4A01G0010390
- Dexi4B01G0010660
- Dexi4A01G0010310
- Dexi9B01G0041770
- Dexi4B01G0010680
- Dexi9B01G0041760
- Dexi1B01G0025440
- Dexi7B01G0012970
- Dexi1B01G0025450
- Dexi4B01G0010640
- Dexi4B01G0010730
- Dexi4B01G0010700
- Dexi4B01G0010650
- Dexi4A01G0010370
- Dexi4A01G0010360
- Dexi4A01G0010420
- Dexi4B01G0010690
- Dexi9B01G0041740
- Dexi4A01G0010330
- Dexi7A01G0012270
- Dexi9A01G0042670

Identifier: 5.9.3
Parent bin: Lipid metabolism > lipid droplet-associated activities
